1,4-dihydroxy-2-naphthoate biosynthesis in Vagococcus teuberi

Class: Quinol/quinone metabolism. Proteins placed by automatic annotation (unreviewed entries).

Sub-pathway: 1,4-dihydroxy-2-naphthoate from chorismate
Step 2 of 7: 2-succinyl-5-enolpyruvyl-6-hydroxy-3-cyclohexene-1-carboxylic-acid synthase (EC 2.2.1.9). Genes: menD (BHY08_01920, A0A1J0A435)
  isochorismate + 2-oxoglutarate + H(+) = 5-enolpyruvoyl-6-hydroxy-2-succinyl-cyclohex-3-ene-1-carboxylate + CO2 [RHEA:25593]
Step 3 of 7: 2-succinyl-6-hydroxy-2,4-cyclohexadiene-1-carboxylate synthase (EC 4.2.99.20). Genes: menH (BHY08_01925, A0A1J0A436)
  5-enolpyruvoyl-6-hydroxy-2-succinyl-cyclohex-3-ene-1-carboxylate = (1R,6R)-6-hydroxy-2-succinyl-cyclohexa-2,4-diene-1-carboxylate + pyruvate [RHEA:25597]
Step 4 of 7: o-succinylbenzoate synthase (EC 4.2.1.113). Genes: menC (BHY08_01930, A0A1J0A424)
  (1R,6R)-6-hydroxy-2-succinyl-cyclohexa-2,4-diene-1-carboxylate = 2-succinylbenzoate + H2O [RHEA:10196]
Step 5 of 7: o-succinylbenzoate--CoA ligase (EC 6.2.1.26). Genes: menE (BHY08_01910, A0A1J0A449)
  2-succinylbenzoate + ATP + CoA = 2-succinylbenzoyl-CoA + AMP + diphosphate [RHEA:17009]
Step 6 of 7: 1,4-dihydroxy-2-naphthoyl-CoA synthase (EC 4.1.3.36). Genes: menB (BHY08_01905, A0A1J0A421)
  2-succinylbenzoyl-CoA + H(+) = 1,4-dihydroxy-2-naphthoyl-CoA + H2O [RHEA:26562]
